Biotin biosynthesis in Chakrabartyella piscis BP5G

Genome GCF_030067835.1 (Clostridia); 2 of 8 orthologous groups present.

- BioF, 7-keto-8-aminopelargonate synthetase (COG0156; EC 2.3.1.47): MJY40_RS04815 (WP_317855913.1, 370 aa)
- BirA2, Biotin-protein ligase (COG0340; EC 6.3.4.15): MJY40_RS03105 (WP_317855617.1, 326 aa)
Not found in this genome: UbiE (COG2226), CypX (COG2124), BioW (COG1424), BioA (COG0161), BioD (COG0132), BioB (COG0502)
